Chorismate biosynthesis in Candidatus Palibaumannia cicadellinicola

Class: Metabolic intermediate biosynthesis. Proteins placed by automatic annotation (unreviewed entries).

Sub-pathway: chorismate from D-erythrose 4-phosphate and phosphoenolpyruvate
Step 5 of 7: shikimate kinase (EC 2.7.1.71). Genes: aroK (AB162_022, A0A0K2BJZ7)
  shikimate + ATP = 3-phosphoshikimate + ADP + H(+) [RHEA:13121]
